Pathway: Pinene, camphor and geraniol degradation - Shewanella rhizosphaerae
KEGG pathway srhs00907
Organism: Shewanella rhizosphaerae (Prokaryotes > Bacteria > other Gammaproteobacteria > Shewanella)
Derived from the reference map by orthology, which does not show that the pathway is active here.
Class: Metabolism > Metabolism of terpenoids and polyketides

Reactions
- 3-Hydroxy-3-(4-methylpent-3-en-1-yl)glutaryl-CoA => 7-Methyl-3-oxo-6-octenoyl-CoA. 3-Hydroxy-3-(4-methylpent-3-en-1-yl)glutaryl-CoA <=> 7-Methyl-3-oxo-6-octenoyl-CoA + Acetate (R08090, EC 4.1.3.4). Catalysed by hydroxymethylglutaryl-CoA lyase: K0I63_13340.
- 7-Methyl-3-oxo-6-octenoyl-CoA => 5-Methylhex-4-enoyl-CoA. 7-Methyl-3-oxo-6-octenoyl-CoA + CoA <=> 5-Methylhex-4-enoyl-CoA + Acetyl-CoA (R08091, EC 2.3.1.16). Catalysed by acetyl-CoA acyltransferase: fadA (K0I63_00085), fadI (K0I63_12575), K0I63_14790.
- (2E)-5-Methylhexa-2,4-dienoyl-CoA => 3-Hydroxy-5-methylhex-4-enoyl-CoA. (2E)-5-Methylhexa-2,4-dienoyl-CoA + H2O <=> 3-Hydroxy-5-methylhex-4-enoyl-CoA (R08093, EC 4.2.1.17). Catalysed by 3-hydroxyacyl-CoA dehydrogenase / enoyl-CoA hydratase / 3-hydroxybutyryl-CoA epimerase: fadJ (K0I63_12570); 3-hydroxyacyl-CoA dehydrogenase / enoyl-CoA hydratase / 3-hydroxybutyryl-CoA epimerase / enoyl-CoA isomerase: fadB (K0I63_00090).
- 3-Hydroxy-5-methylhex-4-enoyl-CoA => 5-Methyl-3-oxo-4-hexenoyl-CoA. 3-Hydroxy-5-methylhex-4-enoyl-CoA + NAD+ <=> 5-Methyl-3-oxo-4-hexenoyl-CoA + NADH + H+ (R08094, EC 1.1.1.35). Catalysed by 3-hydroxyacyl-CoA dehydrogenase / enoyl-CoA hydratase / 3-hydroxybutyryl-CoA epimerase: fadJ; 3-hydroxyacyl-CoA dehydrogenase / enoyl-CoA hydratase / 3-hydroxybutyryl-CoA epimerase / enoyl-CoA isomerase: fadB.
- 5-Methyl-3-oxo-4-hexenoyl-CoA => 3-Methylcrotonyl-CoA. 5-Methyl-3-oxo-4-hexenoyl-CoA + CoA <=> 3-Methylcrotonyl-CoA + Acetyl-CoA (R08095, EC 2.3.1.16). Catalysed by acetyl-CoA acyltransferase: fadA, fadI, K0I63_14790.
- cis-2-Methyl-5-isopropylhexa-2,5-dienoyl-CoA => 3-Hydroxy-2,6-dimethyl-5-methylene-heptanoyl-CoA. cis-2-Methyl-5-isopropylhexa-2,5-dienoyl-CoA + H2O <=> 3-Hydroxy-2,6-dimethyl-5-methylene-heptanoyl-CoA (R06411, EC 4.2.1.17). Catalysed by 3-hydroxyacyl-CoA dehydrogenase / enoyl-CoA hydratase / 3-hydroxybutyryl-CoA epimerase: fadJ; 3-hydroxyacyl-CoA dehydrogenase / enoyl-CoA hydratase / 3-hydroxybutyryl-CoA epimerase / enoyl-CoA isomerase: fadB.
- trans-2-Methyl-5-isopropylhexa-2,5-dienoyl-CoA => 3-Hydroxy-2,6-dimethyl-5-methylene-heptanoyl-CoA. trans-2-Methyl-5-isopropylhexa-2,5-dienoyl-CoA + H2O <=> 3-Hydroxy-2,6-dimethyl-5-methylene-heptanoyl-CoA (R06412, EC 4.2.1.17). Catalysed by 3-hydroxyacyl-CoA dehydrogenase / enoyl-CoA hydratase / 3-hydroxybutyryl-CoA epimerase: fadJ; 3-hydroxyacyl-CoA dehydrogenase / enoyl-CoA hydratase / 3-hydroxybutyryl-CoA epimerase / enoyl-CoA isomerase: fadB.
